Glycerophospholipid metabolism in Algoriphagus antarcticus

Class: Membrane lipid metabolism. Proteins placed by automatic annotation (unreviewed entries).

Member: glycerol-3-phosphate dehydrogenase [NAD(P)(+)] (EC 1.1.1.94); glycerol-3-phosphate dehydrogenase (NAD(+)) (EC 1.1.1.8). Genes: gpsA (C8N25_11389, A0A3E0DQR3)
  sn-glycerol 3-phosphate + NAD(+) = dihydroxyacetone phosphate + NADH + H(+) [RHEA:11092]
  sn-glycerol 3-phosphate + NADP(+) = dihydroxyacetone phosphate + NADPH + H(+) [RHEA:11096]
